Pathway: Glycerophospholipid metabolism - Maridesulfovibrio salexigens
KEGG pathway dsa00564
Organism: Maridesulfovibrio salexigens (Prokaryotes > Bacteria > Thermodesulfobacteriota > Maridesulfovibrio)
Derived from the reference map by orthology, which does not show that the pathway is active here.
Class: Metabolism > Lipid metabolism

[Phosphatidylethanolamine (PE) biosynthesis, PA => PS => PE (module M00093, complete in this genome)]
1) Phosphatidate => CDP-diacylglycerol. CTP + Phosphatidate <=> Diphosphate + CDP-diacylglycerol (R01799, EC 2.7.7.41). Catalysed by phosphatidate cytidylyltransferase: Desal_1254.
2) CDP-diacylglycerol => Phosphatidylserine. CDP-diacylglycerol + L-Serine <=> CMP + Phosphatidylserine (R01800, EC 2.7.8.8). Catalysed by CDP-diacylglycerol---serine O-phosphatidyltransferase: Desal_1581.
3) Phosphatidylserine => Phosphatidylethanolamine. Phosphatidylserine <=> Phosphatidylethanolamine + CO2 (R02055, EC 4.1.1.65). Catalysed by phosphatidylserine decarboxylase: Desal_1102, Desal_2208.

[Further reactions]
* sn-Glycero-3-phosphocholine => sn-Glycerol 3-phosphate + Choline. sn-Glycero-3-phosphocholine + H2O <=> Choline + sn-Glycerol 3-phosphate (R01030, EC 3.1.4.46). Catalysed by glycerophosphoryl diester phosphodiesterase: Desal_0339, Desal_2914, Desal_3160.
* sn-Glycerol 3-phosphate <=> Glycerone phosphate. sn-Glycerol 3-phosphate + NAD+ <=> Glycerone phosphate + NADH + H+ (R00842, EC 1.1.1.94). Catalysed by glycerol-3-phosphate dehydrogenase (NAD(P)+): Desal_0748.
* 1-Acyl-sn-glycerol 3-phosphate => Phosphatidate. Phosphatidate + CoA <=> 1-Acyl-sn-glycerol 3-phosphate + Acyl-CoA (R02241, EC 2.3.1.51). Catalysed by 1-acyl-sn-glycerol-3-phosphate acyltransferase: Desal_0536, Desal_1267.
* sn-Glycerol 3-phosphate <=> Glycerone phosphate. sn-Glycerol 3-phosphate + NADP+ <=> Glycerone phosphate + NADPH + H+ (R00844, EC 1.1.1.94). Catalysed by glycerol-3-phosphate dehydrogenase (NAD(P)+): Desal_0748.
* sn-Glycerol 3-phosphate <=> Glycerone phosphate. sn-Glycerol 3-phosphate + FAD <=> Glycerone phosphate + FADH2 (R00848, EC 1.1.5.3). Catalysed by glycerol-3-phosphate dehydrogenase: Desal_3153.
* sn-Glycerol 3-phosphate => 1-Acyl-sn-glycerol 3-phosphate. Acyl phosphate + sn-Glycerol 3-phosphate <=> 1-Acyl-sn-glycerol 3-phosphate + Orthophosphate (R12241, EC 2.3.1.275). Catalysed by acyl phosphate:glycerol-3-phosphate acyltransferase: Desal_1455.
* sn-Glycero-3-phosphoethanolamine => Ethanolamine + sn-Glycerol 3-phosphate. sn-Glycero-3-phosphoethanolamine + H2O <=> Ethanolamine + sn-Glycerol 3-phosphate (R01470, EC 3.1.4.46). Catalysed by glycerophosphoryl diester phosphodiesterase: Desal_0339, Desal_2914, Desal_3160.
* CDP-diacylglycerol => Phosphatidylglycerophosphate. CDP-diacylglycerol + sn-Glycerol 3-phosphate <=> CMP + Phosphatidylglycerophosphate (R01801, EC 2.7.8.5). Catalysed by CDP-diacylglycerol---glycerol-3-phosphate 3-phosphatidyltransferase: Desal_1810.
* CDP-diacylglycerol + Phosphatidylglycerol => Cardiolipin. Phosphatidylglycerol + CDP-diacylglycerol <=> Cardiolipin + CMP (R02030, EC 2.7.8.41). Catalysed by cardiolipin synthase (CMP-forming): Desal_2407.
* Phosphatidylglycerol => Cardiolipin. 2 Phosphatidylglycerol <=> Cardiolipin + Glycerol (R07390, EC 2.7.8.-). Catalysed by cardiolipin synthase A/B: Desal_0024.

[Other genes on the map]
* Desal_2476: phosphatidylglycerophosphatase
* Desal_2266: phosphatidylserine decarboxylase-related

[Modules complete in this genome]
* Phosphatidylethanolamine (PE) biosynthesis, PA => PS => PE (M00093)
